EMBL GEMs Micromonospora carbonacea DSM 43168: Nitrogen metabolism
Organism: Micromonospora carbonacea DSM 43168
6 reactions and 7 genes.
The model file names no subsystems; reactions are grouped by the subsystem or pathway that their identifiers have in BiGG, VMH, KEGG or MetaCyc, so a group may be only a fragment of its pathway.

- Allantoin + H2O => Allantoate + H+ in the cytosol. Allantoinase (EC 3.5.2.5), encoded by WP_074472973.1 or WP_074473174.1 or WP_074477934.1 or WP_074478764.1.
- CO2 + H2O <=> Carbonic acid in the cytosol. Carboxylic acid dissociation, encoded by WP_074474757.1 or WP_083302723.1.
- Nicotinamide adenine dinucleotide - reduced + 2 Nitric oxide + 2 O2 => H+ + Nicotinamide adenine dinucleotide + 2 Nitrate in the cytosol. Nitric oxide dioxygenase (EC 1.14.12.17), encoded by WP_083302760.1.
- Nicotinamide adenine dinucleotide phosphate - reduced + 2 Nitric oxide + 2 O2 => H+ + Nicotinamide adenine dinucleotide phosphate + 2 Nitrate in the cytosol. Nitric oxide dioxygenase (EC 1.14.12.17), encoded by WP_083302760.1.
- 3 Menaquinol 8 [cytosol] + 2 H+ [periplasm] + Nitrite [periplasm] => 3 Menaquinone 8 [cytosol] + 2 H2O [periplasm] + Ammonium [periplasm]. Nitrite Reductase (Menaquinole-8, periplasm), no gene assigned.
- 2 H+ + H2O + (-)-Ureidoglycolate => CO2 + Glyoxylate + 2 Ammonium in the cytosol. Ureidoglycolate hydrolase (EC 3.5.3.19), no gene assigned.